L-histidine degradation into L-glutamate in Microscilla marina ATCC 23134

Class: Amino-acid degradation. Proteins placed by automatic annotation (unreviewed entries).

Sub-pathway: N-formimidoyl-L-glutamate from L-histidine
Step 1 of 3: histidine ammonia-lyase (EC 4.3.1.3). Genes: M23134_02067 (A1ZCN6)
  L-histidine = trans-urocanate + NH4(+) [RHEA:21232]
Step 2 of 3: urocanate hydratase (EC 4.2.1.49). Genes: M23134_06381 (A1ZU62)
  4-imidazolone-5-propanoate = trans-urocanate + H2O [RHEA:13101]
